Organism: Fermentimonas caenicola. Proteins placed by automatic annotation (unreviewed entries).

Sub-pathway: FAD from FMN
Step 1 of 1: FAD synthase (EC 2.7.7.2); riboflavin kinase (EC 2.7.1.26). Genes: ING2E5B_0017 (A0A098BXA6)
  FMN + ATP + H(+) = FAD + diphosphate [RHEA:17237]
  riboflavin + ATP = FMN + ADP + H(+) [RHEA:14357]

Pathway: FAD biosynthesis (cofactor biosynthesis) in Fermentimonas caenicola.
